One carbon pool by folate - Histophilus somni 2336
KEGG pathway hsm00670
Organism: Histophilus somni 2336 (Prokaryotes > Bacteria > other Gammaproteobacteria > Histophilus)
The steps and any description are KEGG's general ones. This genome's genes are matched to them by orthology.
Class: Metabolism > Metabolism of cofactors and vitamins

## C1-unit interconversion, prokaryotes (module M00140, partly present)
1. Tetrahydrofolate <=> 5,10-Methylenetetrahydrofolate. 5,10-Methylenetetrahydrofolate + Glycine + H2O <=> Tetrahydrofolate + L-Serine (R00945, EC 2.1.2.1). Catalysed by glycine hydroxymethyltransferase: HSM_0382.
2. 5,10-Methylenetetrahydrofolate <=> 5,10-Methenyltetrahydrofolate. 5,10-Methylenetetrahydrofolate + NADP+ <=> 5,10-Methenyltetrahydrofolate + NADPH (R01220, EC 1.5.1.5). Catalysed by methylenetetrahydrofolate dehydrogenase (NADP+) / methenyltetrahydrofolate cyclohydrolase: HSM_0859.
3. 5,10-Methenyltetrahydrofolate <=> 10-Formyltetrahydrofolate. 5,10-Methenyltetrahydrofolate + H2O <=> 10-Formyltetrahydrofolate + H+ (R01655, EC 3.5.4.9). Catalysed by methylenetetrahydrofolate dehydrogenase (NADP+) / methenyltetrahydrofolate cyclohydrolase: HSM_0859.
4. 10-Formyltetrahydrofolate <=> Tetrahydrofolate. Reaction R00943. No gene is listed for this step.

## Further reactions
5,10-Methylenetetrahydrofolate <=> Dihydrofolate. dUMP + 5,10-Methylenetetrahydrofolate <=> Dihydrofolate + dTMP (R02101, EC 2.1.1.45). Catalysed by thymidylate synthase: HSM_0391.
Dihydrofolate <=> Tetrahydrofolate. Tetrahydrofolate + NAD+ <=> Dihydrofolate + NADH + H+ (R00936, EC 1.5.1.3). Catalysed by dihydrofolate reductase: HSM_0057.
Dihydrofolate <=> Tetrahydrofolate. Tetrahydrofolate + NADP+ <=> Dihydrofolate + NADPH + H+ (R00939, EC 1.5.1.3). Catalysed by dihydrofolate reductase: HSM_0057.
5,10-Methylenetetrahydrofolate => 5-Methyltetrahydrofolate. 5-Methyltetrahydrofolate + NAD+ <=> 5,10-Methylenetetrahydrofolate + NADH + H+ (R07168, EC 1.5.1.54). Catalysed by methylenetetrahydrofolate reductase (NADH): HSM_1047.
Folinic acid => 5,10-Methenyltetrahydrofolate. ATP + Folinic acid + H+ <=> ADP + Orthophosphate + 5,10-Methenyltetrahydrofolate (R02301, EC 6.3.3.2). Catalysed by 5-formyltetrahydrofolate cyclo-ligase: HSM_1096.
5,10-Methenyltetrahydrofolate => Tetrahydrofolate. 5'-Phosphoribosylglycinamide + 5,10-Methenyltetrahydrofolate + H2O <=> 5'-Phosphoribosyl-N-formylglycinamide + Tetrahydrofolate (R04326, EC 2.1.2.2). Catalysed by phosphoribosylglycinamide formyltransferase 1: HSM_1391.
10-Formyltetrahydrofolate => Tetrahydrofolate. 10-Formyltetrahydrofolate + H2O <=> Formate + Tetrahydrofolate (R00944, EC 3.5.1.10). Catalysed by formyltetrahydrofolate deformylase: HSM_1253.
10-Formyltetrahydrofolate => Tetrahydrofolate. L-Methionyl-tRNA + 10-Formyltetrahydrofolate <=> Tetrahydrofolate + N-Formylmethionyl-tRNA (R03940, EC 2.1.2.9). Catalysed by methionyl-tRNA formyltransferase: HSM_1933.
10-Formyltetrahydrofolate <=> Tetrahydrofolate. 10-Formyltetrahydrofolate + 5'-Phosphoribosylglycinamide <=> Tetrahydrofolate + 5'-Phosphoribosyl-N-formylglycinamide (R04325, EC 2.1.2.2). Catalysed by phosphoribosylglycinamide formyltransferase 1: HSM_1391.
10-Formyltetrahydrofolate <=> Tetrahydrofolate. 10-Formyltetrahydrofolate + 1-(5'-Phosphoribosyl)-5-amino-4-imidazolecarboxamide <=> Tetrahydrofolate + 1-(5'-Phosphoribosyl)-5-formamido-4-imidazolecarboxamide (R04560, EC 2.1.2.3). Catalysed by phosphoribosylaminoimidazolecarboxamide formyltransferase / IMP cyclohydrolase: HSM_0385.
Folate => Tetrahydrofolate. Tetrahydrofolate + 2 NAD+ <=> Folate + 2 NADH + 2 H+ (R00937, EC 1.5.1.3). Catalysed by dihydrofolate reductase: HSM_0057.
Folate => Tetrahydrofolate. Tetrahydrofolate + 2 NADP+ <=> Folate + 2 NADPH + 2 H+ (R00940, EC 1.5.1.3). Catalysed by dihydrofolate reductase: HSM_0057.
Folate <=> Dihydrofolate. Dihydrofolate + NAD+ <=> Folate + NADH + H+ (R02235, EC 1.5.1.3). Catalysed by dihydrofolate reductase: HSM_0057.
Folate <=> Dihydrofolate. Dihydrofolate + NADP+ <=> Folate + NADPH + H+ (R02236, EC 1.5.1.3). Catalysed by dihydrofolate reductase: HSM_0057.

## Modules complete in this genome
Tetrahydrofolate biosynthesis, GTP => THF (M00126)
